# Teichoic acid biosynthesis - Methanoculleus marisnigri
KEGG pathway mem00552
Organism: Methanoculleus marisnigri (Prokaryotes > Archaea > Methanobacteriota > Methanoculleus)
Projected from a reference pathway through KEGG orthologs, so not all of it need apply to this organism.
Class: Metabolism > Glycan biosynthesis and metabolism

Teichoic acids (TAs) are a class of cell surface glycopolymers found in the cell wall of Gram-positive bacteria. They are anionic polymers consisting of glycerol phosphate (GroP) or ribitol phosphate (RboP) repeat units linked by phosphodiester bonds. There are two types of teichoic acids: wall teichoic acid (WTA), which is attached to peptidoglycan by a disaccharide linkage unit, and lipoteichoic acid (LTA), which is attached to the plasma membrane by the Glc-DAG anchor. The repat units of both WTA and LTA may further be modified by glycosyl residues and/or D-alanine esters, generating structural variations.

## Reactions
  CDP-glycerol + 4-O-[(2R)-1-Glycerophospho]-N-acetyl-beta-D-mannosaminyl-(1->4)-N-acetyl-alpha-D-glucosaminyl-diphospho-ditrans,octacis-undecaprenol => PolyGroP-WTA. n CDP-glycerol + 4-O-[(2R)-1-Glycerophospho]-N-acetyl-beta-D-mannosaminyl-(1->4)-N-acetyl-alpha-D-glucosaminyl-diphospho-ditrans,octacis-undecaprenol <=> n CMP + PolyGroP-WTA (R12861, EC 2.7.8.12). Catalysed by CDP-glycerol glycerophosphotransferase: Memar_1600.
  UDP-D-galactose + alpha-Glc-DAG => GalGlc-DAG. UDP-D-galactose + alpha-Glc-DAG <=> UDP + GalGlc-DAG (R12903, EC 2.4.1.-). Catalysed by 1,2-diacylglycerol-3-alpha-glucose alpha-1,2-galactosyltransferase: Memar_1077.

## Compounds on the reference map, across all species
UDP-N-acetyl-alpha-D-glucosamine; Choline; D-Alanine; CDP-choline; Phosphatidylglycerol; CDP-glycerol; Choline phosphate; 1,2-Diacyl-sn-glycerol; CDP-ribitol; di-trans,poly-cis-Undecaprenyl diphosphate; UDP-2-acetamido-4-dehydro-2,6-dideoxyglucose; di-trans,poly-cis-Undecaprenyl phosphate; N-Acetyl-beta-D-mannosaminyl-(1->4)-N-acetyl-alpha-D-glucosaminyl-diphospho-ditrans,octacis-undecaprenol; UDP-D-glucose; UDP-D-galactose; UDP-N-acetyl-D-glucosamine; UDP-N-acetyl-D-galactosamine; UDP-N-acetyl-D-mannosamine; beta-GlcNAc-P-undecaprenol; N-Acetyl-alpha-D-glucosaminyl-diphospho-ditrans,octacis-undecaprenol; 4-O-[(2R)-1-Glycerophospho]-N-acetyl-beta-D-mannosaminyl-(1->4)-N-acetyl-alpha-D-glucosaminyl-diphospho-ditrans,octacis-undecaprenol; PolyGroP-WTA; alpha-Glycosylated WTA; Und-PP-GlcNAc-ManNAc-GroP-RboP; PolyRboP-WTA; beta-Glycosylated WTA; (Ala)1 (Glc)1 (GlcNAc)1 (Gro)1 (ManNAc)1 (Rib-ol)2 (*)1 (P)3 (PP-Und)1; (GlcNAc)1 (Gro)2 (ManNAc)1 (P)2 (PP-Und)1; (GlcNAc)1 (Gro)2 (ManNAc)1 (Rib-ol)1 (*)1 (P)3 (PP-Und)1; alpha-O-GlcNAcylated WTA; (Ala)1 (GlcNAc)2 (Gro)2 (ManNAc)1 (Rib-ol)1 (*)1 (P)3 (PP-Und)1; beta-O-GlcNAcylated WTA; (Ala)1 (GlcNAc)2 (Gro)2 (ManNAc)1 (Rib-ol)1 (*)1 (P)3 (PP-Und)1; (GlcNAc)2 (Gro)2 (ManNAc)1 (Rib-ol)1 (*)1 (P)3 (PP-Und)1; (Ala)1 (GlcNAc)2 (Gro)2 (ManNAc)1 (Rib-ol)1 (*)1 (P)3 (PP-Und)1; (Ala)1 (Glc)1 (GlcNAc)1 (Gro)2 (ManNAc)1 (*)1 (P)2 (PP-Und)1; beta-Glc-DAG; Glc2-DAG; GroP-Glc2DAG; Polyglycerolphosphate lipoteichoic acid; (DAG)1 (Glc)2 (GlcNAc)1 (Gro)2 (*)1 (P)2; (Ala)1 (DAG)1 (Glc)2 (GlcNAc)1 (Gro)2 (*)1 (P)2; alpha-Glc-DAG; GalGlc-DAG; GroP-Gal-Glc-DAG; Polyglycerolphosphate lipoteichoic acid; Und-P-Gal; (DAG)1 (Gal)2 (Glc)1 (Gro)2 (*)1 (P)2; (Ala)1 (DAG)1 (Gal)2 (Glc)1 (Gro)2 (*)1 (P)2; UDP-AATGal; (FucNAc4N)1 (PP-Und)1; (FucNAc4N)1 (Glc)1 (PP-Und)1; (FucNAc4N)1 (Glc)1 (Rib-ol)1 (P)1 (PP-Und)1; (FucNAc4N)1 (GalNAc)1 (Glc)1 (Rib-ol)1 (P)1 (PP-Und)1; (FucNAc4N)1 (GalNAc)2 (Glc)1 (Rib-ol)1 (P)1 (PP-Und)1; (Cho)1 (FucNAc4N)1 (GalNAc)2 (Glc)1 (Rib-ol)1 (P)2 (PP-Und)1; (Cho)2 (FucNAc4N)1 (GalNAc)2 (Glc)1 (Rib-ol)1 (P)3 (PP-Und)1; (Cho)4 (FucNAc4N)2 (GalNAc)4 (Glc)2 (Rib-ol)2 (*)1 (P)6 (PP-Und)1; (Cho)4 (DAG)1 (FucNAc4N)2 (GalNAc)4 (Glc)3 (Rib-ol)2 (*)1 (P)6

## Related pathways
  Terpenoid backbone biosynthesis
